Homologous recombination - Mesoplasma florum W37
KEGG pathway mfw03440
Organism: Mesoplasma florum W37 (Prokaryotes > Bacteria > Mycoplasmatota > Mesoplasma)
Projected from a reference pathway through KEGG orthologs, so not all of it need apply to this organism.
Class: Genetic Information Processing > Replication and repair

[Genes]
mflW37_0880: Single-stranded DNA-binding protein [K03111]
mflW37_2750: DNA recombination and repair protein RecO [K03584]
mflW37_7270: Recombination protein RecR [K06187]
mflW37_2120: RecA protein [K03553]
mflW37_6290: DNA polymerase I [K02335; EC 2.7.7.7]
mflW37_4460: Holliday junction DNA helicase RuvA [K03550]
mflW37_4450: Holliday junction DNA helicase RuvB [K03551; EC 5.6.2.4]
mflW37_3400: RecD-like DNA helicase YrrC [K03581; EC 3.1.11.5]
mflW37_6300: DNA polymerase III alpha subunit [K02337; EC 2.7.7.7]
mflW37_2960: DNA polymerase III polC-type [K03763; EC 2.7.7.7]
mflW37_0020: DNA polymerase III beta subunit [K02338; EC 2.7.7.7]
mflW37_7280: DNA polymerase III subunits gamma and tau [K02343; EC 2.7.7.7]
mflW37_3890: DNA polymerase III delta subunit [K02340; EC 2.7.7.7]
mflW37_7250: DNA polymerase III delta prime subunit [K02341; EC 2.7.7.7]
